Organism: Blastococcus xanthinilyticus. Proteins placed by automatic annotation (unreviewed entries).

Sub-pathway: D-ribose 5-phosphate from beta-D-ribopyranose
Step 2 of 2: ribokinase (EC 2.7.1.15). Genes: rbsK (BD833_105113, A0A5S5CY31)
  D-ribose + ATP = D-ribose 5-phosphate + ADP + H(+) [RHEA:13697]

Pathway: D-ribose degradation (carbohydrate metabolism) in Blastococcus xanthinilyticus.
